Pyruvate fermentation to lactate in Limosilactobacillus reuteri

Class: Fermentation. Proteins placed by automatic annotation (unreviewed entries).

Sub-pathway: (S)-lactate from pyruvate
Step 1 of 1: L-lactate dehydrogenase (EC 1.1.1.27). Genes: ldh (lr1918, A4L2V5)
  (S)-lactate + NAD(+) = pyruvate + NADH + H(+) [RHEA:23444]
